Protoheme biosynthesis in Bordetella genomosp. 12

Class: Porphyrin-containing compound metabolism. Proteins placed by automatic annotation (unreviewed entries).

Sub-pathway: protoheme from protoporphyrin-IX
Step 1 of 1: protoporphyrin ferrochelatase (EC 4.98.1.1); coproporphyrin ferrochelatase (EC 4.99.1.9). Genes: hemH (CAL22_16600, A0A261VBA4)
  heme b + 2 H(+) = protoporphyrin IX + Fe(2+) [RHEA:22584]
  Fe-coproporphyrin III + 2 H(+) = coproporphyrin III + Fe(2+) [RHEA:49572]

Not placed at a step:
Other members. Genes: CAL22_12810 (A0A261VCA0)
